# O-Antigen repeat unit biosynthesis - Bifidobacterium adolescentis ATCC 15703
KEGG pathway bad00542
Organism: Bifidobacterium adolescentis ATCC 15703 (Prokaryotes > Bacteria > Actinomycetota > Bifidobacterium)
Derived from the reference map by orthology, which does not show that the pathway is active here.
Class: Metabolism > Glycan biosynthesis and metabolism

O-antigen is a repetitive glycan polymer synthesized as the most variable part in the lipopolysaccharide (LPS) biosynthesis (map00541). Structural diversity of O-antigen repeat units results from genetic diversity as summarized here for completely sequenced Escherichia coli genomes, many of which are for pathogenic strains.

## Genes
- rfe (BAD_0449): possible undecaprenyl-phosphate alpha-N-acetylglucosaminyltransferase [K02851; EC 2.7.8.33, 2.7.8.35]
